XMP biosynthesis via salvage pathway in Blautia hansenii DSM 20583

Class: Purine metabolism. Proteins placed by automatic annotation (unreviewed entries).

Sub-pathway: XMP from xanthine
Step 1 of 1: xanthine phosphoribosyltransferase (EC 2.4.2.22). Genes: xpt (BLAHAN_06767, C9LBF9)
  XMP + diphosphate = xanthine + 5-phospho-alpha-D-ribose 1-diphosphate [RHEA:10800]
